Organism: Cohnella luojiensis. Proteins placed by automatic annotation (unreviewed entries).

Member: tRNA (guanine(46)-N(7))-methyltransferase (EC 2.1.1.33). Genes: trmB (E2980_07980, A0A4Y8M0F3)
  guanosine(46) in tRNA + S-adenosyl-L-methionine = N(7)-methylguanosine(46) in tRNA + S-adenosyl-L-homocysteine [RHEA:42708]

Pathway: N(7)-methylguanine-tRNA biosynthesis (trna modification) in Cohnella luojiensis.
